# Viral life cycle - HIV-1 - Mycolicibacterium diernhoferi
KEGG pathway mdf03250
Organism: Mycolicibacterium diernhoferi (Prokaryotes > Bacteria > Actinomycetota > Mycolicibacterium)
Projected from a reference pathway through KEGG orthologs, so not all of it need apply to this organism.
Class: Genetic Information Processing > Information processing in viruses

Genes
  K0O62_28525: peptidylprolyl isomerase [K03767; EC 5.2.1.8]
